Pathway: Sulfur relay system - Salipiger sp. CCB-MM3
KEGG pathway yan04122
Organism: Salipiger sp. CCB-MM3 (Prokaryotes > Bacteria > Alphaproteobacteria > Salipiger)
Projected from a reference pathway through KEGG orthologs, so not all of it need apply to this organism.
Class: Genetic Information Processing > Folding, sorting and degradation

Interactions and regulation (reference wiring, genes placed by orthology):
- Key: -> activation, -| inhibition, => induced expression, =| repressed expression, --- binding, -+- dissociation, ..> indirect effect, -/- lost interaction, ... state change.
- AYJ57_00260 [iscS]/AYJ57_02975 [iscS] -> sseA/AYJ57_16970 [TST]
- AYJ57_00260 [iscS]/AYJ57_02975 [iscS] -> AYJ57_22900 [tusA]
- AYJ57_08510 [moaD] --- AYJ57_23365 [moeZR]
- AYJ57_08510 [moaD] -> AYJ57_08505 [MOCS2B]
- AYJ57_00260 [iscS]/AYJ57_02975 [iscS] -> AYJ57_23365 [moeZR]

Genes:
- AYJ57_00260: cysteine desulfurase NifS [K04487; EC 2.8.1.7]
- AYJ57_02975: aminotransferase [K04487; EC 2.8.1.7]
- sseA (AYJ57_05465): 3-mercaptopyruvate sulfurtransferase [K01011; EC 2.8.1.1, 2.8.1.2]
- AYJ57_16970: sulfurtransferase [K01011; EC 2.8.1.1, 2.8.1.2]
- AYJ57_22900: preprotein translocase subunit TatB [K04085; EC 2.8.1.-]
- AYJ57_02025: tRNA(5-methylaminomethyl-2-thiouridine)-methyltransferase [K00566; EC 2.8.1.13]
- AYJ57_08505: molybdenum cofactor biosynthesis protein MoaE [K03635; EC 2.8.1.12]
- AYJ57_08510: molybdopterin synthase sulfur carrier subunit [K03636]
- AYJ57_23365: thiamine biosynthesis protein ThiF [K21147; EC 2.7.7.80, 2.7.7.-, 2.8.1.11, 2.8.1.-]
- moaC (AYJ57_01330): cyclic pyranopterin monophosphate synthase accessory protein [K03637; EC 4.6.1.17]
- AYJ57_14260: molybdenum cofactor biosynthesis protein [K03638; EC 2.7.7.75]
- AYJ57_23380: thiamine biosynthesis protein ThiS [K03154]
